A KEGG organism pathway
Organism: Phocoenobacter skyensis (Prokaryotes > Bacteria > other Gammaproteobacteria > Phocoenobacter)
Derived from the reference map by orthology, which does not show that the pathway is active here.

[Reaction sequence 1]
(1) Phosphatidate => CDP-diacylglycerol. CTP + Phosphatidate <=> Diphosphate + CDP-diacylglycerol (R01799, EC 2.7.7.41). Catalysed by phosphatidate cytidylyltransferase: A6B44_01470, A6B44_06150.
(2) CDP-diacylglycerol => Phosphatidylserine. CDP-diacylglycerol + L-Serine <=> CMP + Phosphatidylserine (R01800, EC 2.7.8.8). Catalysed by CDP-diacylglycerol---serine O-phosphatidyltransferase: pssA (A6B44_01315).
(3) Phosphatidylserine => Phosphatidylethanolamine. Phosphatidylserine <=> Phosphatidylethanolamine + CO2 (R02055, EC 4.1.1.65). Catalysed by phosphatidylserine decarboxylase: A6B44_08170.

[Further reactions]
  1,2-Diacyl-sn-glycerol => Phosphatidate. ATP + 1,2-Diacyl-sn-glycerol <=> ADP + Phosphatidate (R02240, EC 2.7.1.107). Catalysed by diacylglycerol kinase (ATP): A6B44_10360.
  sn-Glycerol 3-phosphate <=> Glycerone phosphate. sn-Glycerol 3-phosphate + NAD+ <=> Glycerone phosphate + NADH + H+ (R00842, EC 1.1.1.94). Catalysed by glycerol-3-phosphate dehydrogenase (NAD(P)+): A6B44_08640.
  1-Acyl-sn-glycerol 3-phosphate => Phosphatidate. Phosphatidate + CoA <=> 1-Acyl-sn-glycerol 3-phosphate + Acyl-CoA (R02241, EC 2.3.1.51). Catalysed by 1-acyl-sn-glycerol-3-phosphate acyltransferase: A6B44_00595.
  sn-Glycerol 3-phosphate <=> Glycerone phosphate. sn-Glycerol 3-phosphate + NADP+ <=> Glycerone phosphate + NADPH + H+ (R00844, EC 1.1.1.94). Catalysed by glycerol-3-phosphate dehydrogenase (NAD(P)+): A6B44_08640.
  sn-Glycerol 3-phosphate => 1-Acyl-sn-glycerol 3-phosphate. sn-Glycerol 3-phosphate + Acyl-CoA <=> 1-Acyl-sn-glycerol 3-phosphate + CoA (R00851, EC 2.3.1.15). Catalysed by glycerol-3-phosphate O-acyltransferase: A6B44_07060.
  CDP-diacylglycerol => Phosphatidylglycerophosphate. CDP-diacylglycerol + sn-Glycerol 3-phosphate <=> CMP + Phosphatidylglycerophosphate (R01801, EC 2.7.8.5). Catalysed by CDP-diacylglycerol---glycerol-3-phosphate 3-phosphatidyltransferase: A6B44_00455.
  Phosphatidylglycerophosphate => Phosphatidylglycerol. Phosphatidylglycerophosphate + H2O <=> Phosphatidylglycerol + Orthophosphate (R02029, EC 3.1.3.27). Catalysed by phosphatidylglycerophosphatase A: A6B44_08035.

This pathway is Glycerophospholipid metabolism - Phocoenobacter skyensis.
KEGG pathway psky00564
Class: Metabolism > Lipid metabolism

[Modules complete in this genome]
  Phosphatidylethanolamine (PE) biosynthesis, PA => PS => PE (M00093)
